A KEGG organism pathway
Organism: Fusarium vanettenii (Eukaryotes > Fungi > Ascomycetes > Sordariomycetes)
Derived from the reference map by orthology, which does not show that the pathway is active here.

[Reactions]
OPC8-CoA => trans-2-Enoyl-OPC8-CoA. OPC8-CoA + FAD <=> trans-2-Enoyl-OPC8-CoA + FADH2 (R07888, EC 1.3.3.6). Catalysed by acyl-CoA oxidase: NECHADRAFT_62379.
3-Oxo-OPC8-CoA => OPC6-CoA. OPC6-CoA + Acetyl-CoA <=> CoA + 3-Oxo-OPC8-CoA (R07891, EC 2.3.1.16). Catalysed by acetyl-CoA acyltransferase 1: NECHADRAFT_33213, NECHADRAFT_43894, NECHADRAFT_36664, NECHADRAFT_32370, NECHADRAFT_58500.
OPC6-CoA => trans-2-Enoyl-OPC6-CoA. OPC6-CoA + FAD <=> trans-2-Enoyl-OPC6-CoA + FADH2 (R07892, EC 1.3.3.6). Catalysed by acyl-CoA oxidase: NECHADRAFT_62379.
3-Oxo-OPC6-CoA => OPC4-CoA. OPC4-CoA + Acetyl-CoA <=> CoA + 3-Oxo-OPC6-CoA (R07895, EC 2.3.1.16). Catalysed by acetyl-CoA acyltransferase 1: NECHADRAFT_33213, NECHADRAFT_43894, NECHADRAFT_36664, NECHADRAFT_32370, NECHADRAFT_58500.
OPC4-CoA => trans-2-Enoyl-OPC4-CoA. OPC4-CoA + FAD <=> trans-2-Enoyl-OPC4-CoA + FADH2 (R07896, EC 1.3.3.6). Catalysed by acyl-CoA oxidase: NECHADRAFT_62379.
3-Oxo-OPC4-CoA => (+)-7-Isojasmonic acid CoA. (+)-7-Isojasmonic acid CoA + Acetyl-CoA <=> CoA + 3-Oxo-OPC4-CoA (R07899, EC 2.3.1.16). Catalysed by acetyl-CoA acyltransferase 1: NECHADRAFT_33213, NECHADRAFT_43894, NECHADRAFT_36664, NECHADRAFT_32370, NECHADRAFT_58500.
Phosphatidylcholine => (9Z,12Z,15Z)-Octadecatrienoic acid. Phosphatidylcholine + H2O <=> 1-Acyl-sn-glycero-3-phosphocholine + (9Z,12Z,15Z)-Octadecatrienoic acid (R07859, EC 3.1.1.4). Catalysed by TAG lipase / steryl ester hydrolase / phospholipase A2 / LPA acyltransferase: NECHADRAFT_48024; cytosolic phospholipase A2: NECHADRAFT_72303, NECHADRAFT_53807.

Name of this pathway: alpha-Linolenic acid metabolism - Fusarium vanettenii
KEGG pathway nhe00592
Class: Metabolism > Lipid metabolism
